Lyngbya_sp__PCC_8106_net_KBase_model (jackmeersman/ComputationalBiologyResearch): Citrate cycle (TCA cycle)
Organism: Lyngbya sp. PCC 8106
9 reactions and 10 genes.
The model file names no subsystems; reactions are grouped by the subsystem or pathway that their identifiers have in BiGG, VMH, KEGG or MetaCyc, so a group may be only a fragment of its pathway.

- NAD + L-Malate ⇌ NADH + Oxaloacetate + H+ in the cytosol_0. (S)-malate:NAD+ oxidoreductase (EC 1.1.1.299, 1.1.1.37), encoded by ((kb|g.761.peg.5219)) or ((kb|g.761.peg.5219)).
- H2O + Acetyl-CoA + Oxaloacetate → CoA + H+ + Citrate in the cytosol_0. acetyl CoA oxaloacetate C acetyltransferase thioester hydrolysing (EC 2.3.3.1, 2.3.3.16, 2.3.3.3), encoded by ((kb|g.761.peg.981)) or ((kb|g.761.peg.4001 or kb|g.761.peg.2167)).
- Citrate ⇌ H2O + cis-Aconitate in the cytosol_0. citrate hydro lyase cis aconitate forming (EC 4.2.1.3, 4.2.1.4), encoded by kb|g.761.peg.5887.
- Isocitrate ⇌ H2O + cis-Aconitate in the cytosol_0. isocitrate hydro lyase cis aconitate forming (EC 4.2.1.3), encoded by kb|g.761.peg.5887.
- ATP + CoA + Succinate ⇌ ADP + Phosphate + Succinyl-CoA in the cytosol_0. Succinate:CoA ligase (ADP-forming) (EC 6.2.1.5), encoded by (kb|g.761.peg.5040) and (kb|g.761.peg.5440).
- NAD + Isocitrate → NADH + CO2 + 2-Oxoglutarate in the cytosol_0. Isocitrate:NAD+ oxidoreductase (decarboxylating) (EC 1.1.1.286, 1.1.1.41), encoded by kb|g.761.peg.2535.
- L-Malate ⇌ H2O + Fumarate in the cytosol_0. S malate hydro lyase fumarate forming (EC 4.2.1.2), encoded by kb|g.761.peg.3382.
- NADP + Isocitrate ⇌ NADPH + H+ + Oxalosuccinate in the cytosol_0. Isocitrate:NADP+ oxidoreductase (decarboxylating) (EC 1.1.1.42), encoded by kb|g.761.peg.4836.
- H+ + Oxalosuccinate → CO2 + 2-Oxoglutarate in the cytosol_0. oxalosuccinate carboxy lyase 2 oxoglutarate forming (EC 1.1.1.42, 4.1.1.-), encoded by kb|g.761.peg.4836.